Regulon: Cc00_g08040 targets
Species: Coffea canephora
Database: PlantRegMap
Method: promoter scan with the factor's binding motif, no further support

Genes with the motif in their promoter (214):
Cc00_g02490 Cc00_g02650 Cc00_g03370 Cc00_g05620 Cc00_g06730 Cc00_g09970 Cc00_g12830 Cc00_g14010 Cc00_g15220 Cc00_g15280 Cc00_g15290 Cc00_g15320 Cc00_g15360 Cc00_g15720 Cc00_g18150 Cc00_g18760 Cc00_g20140 Cc00_g20780 Cc00_g21190 Cc00_g21500 Cc00_g22860 Cc00_g25040 Cc00_g27580 Cc00_g28390 Cc00_g28760
Cc00_g30570 Cc00_g32020 Cc00_g32290 Cc00_g32340 Cc00_g33840 Cc00_g34110 Cc00_g35640 Cc01_g02490 Cc01_g02550 Cc01_g05350 Cc01_g05840 Cc01_g06800 Cc01_g06970 Cc01_g08550 Cc01_g11580 Cc01_g12320 Cc01_g14460 Cc01_g15100 Cc01_g17030 Cc01_g17920 Cc01_g19310 Cc01_g19350 Cc01_g19670 Cc01_g19960 Cc01_g21430
Cc01_g21440 Cc02_g03640 Cc02_g03710 Cc02_g04210 Cc02_g07670 Cc02_g09970 Cc02_g10100 Cc02_g10510 Cc02_g11480 Cc02_g12410 Cc02_g13910 Cc02_g15360 Cc02_g18010 Cc02_g19350 Cc02_g19360 Cc02_g21400 Cc02_g25490 Cc02_g25500 Cc02_g26660 Cc02_g27840 Cc02_g27870 Cc02_g28960 Cc02_g30220 Cc02_g31360 Cc02_g31670
Cc02_g32090 Cc02_g32720 Cc02_g33350 Cc02_g33380 Cc02_g33530 Cc02_g34770 Cc02_g37660 Cc03_g00700 Cc03_g01220 Cc03_g01250 Cc03_g01870 Cc03_g01980 Cc03_g04080 Cc03_g04280 Cc03_g06530 Cc03_g10650 Cc03_g13680 Cc03_g15700 Cc03_g15830 Cc03_g15840 Cc04_g00780 Cc04_g02030 Cc04_g03940 Cc04_g04420 Cc04_g05480
Cc04_g05570 Cc04_g05580 Cc04_g09000 Cc04_g09350 Cc04_g15180 Cc05_g02170 Cc05_g05000 Cc05_g06310 Cc05_g06340 Cc05_g07320 Cc05_g07770 Cc05_g08270 Cc05_g08610 Cc05_g09970 Cc05_g10210 Cc05_g16080 Cc05_g16590 Cc06_g02590 Cc06_g03770 Cc06_g03960 Cc06_g06500 Cc06_g09470 Cc06_g10090 Cc06_g11040 Cc06_g12000
Cc06_g12340 Cc06_g12350 Cc06_g14160 Cc06_g15530 Cc06_g15700 Cc06_g15720 Cc06_g17050 Cc06_g17240 Cc06_g20490 Cc07_g00040 Cc07_g00110 Cc07_g01470 Cc07_g05000 Cc07_g05020 Cc07_g07160 Cc07_g07270 Cc07_g09550 Cc07_g11050 Cc07_g12210 Cc07_g12720 Cc07_g13940 Cc07_g14610 Cc07_g14720 Cc07_g15550 Cc07_g16360
Cc07_g17900 Cc07_g19360 Cc07_g19370 Cc07_g20530 Cc07_g20540 Cc07_g21290 Cc08_g03600 Cc08_g03670 Cc08_g03890 Cc08_g05850 Cc08_g06040 Cc08_g07850 Cc08_g08960 Cc08_g09200 Cc08_g12210 Cc08_g12560 Cc08_g14070 Cc08_g14970 Cc08_g15210 Cc08_g15610 Cc08_g15720 Cc08_g15940 Cc08_g16260 Cc09_g01940 Cc09_g02880
Cc09_g02990 Cc09_g09570 Cc09_g09840 Cc09_g10000 Cc10_g00410 Cc10_g01650 Cc10_g02640 Cc10_g04460 Cc10_g05430 Cc10_g05690 Cc10_g05760 Cc10_g05940 Cc10_g06610 Cc10_g07250 Cc10_g07950 Cc10_g08740 Cc10_g10670 Cc10_g11370 Cc10_g11560 Cc10_g13700 Cc10_g13710 Cc10_g13840 Cc10_g13880 Cc10_g15080 Cc10_g15410
Cc10_g15420 Cc11_g00350 Cc11_g03900 Cc11_g10110 Cc11_g10420 Cc11_g12240 Cc11_g12620 Cc11_g12950 Cc11_g13040 Cc11_g13980 Cc11_g15070 Cc11_g15520 Cc11_g17170 Cc11_g17330
